# Bradi2g08620 targets

Organism: Brachypodium distachyon
Source: PlantRegMap
Method: promoter motif matches that lie in conserved elements or pass the FunTFBS conservation filter

Targets with a functional binding site (FunTFBS) (9):
Bradi1g20470, Bradi1g36430, Bradi1g45790, Bradi1g66450, Bradi1g69660, Bradi2g02270, Bradi2g31070, Bradi2g55310, Bradi3g51409

Targets with a motif in a conserved element (34):
Bradi1g01965, Bradi1g14050, Bradi1g21366, Bradi1g25090, Bradi1g25890, Bradi1g29210, Bradi1g48939, Bradi1g49130, Bradi1g51705, Bradi1g65952, Bradi1g65955, Bradi1g66200, Bradi2g03624, Bradi2g08700, Bradi2g23350, Bradi2g36785, Bradi2g38690, Bradi2g39320, Bradi2g39480, Bradi2g41977, Bradi2g43930, Bradi2g60980, Bradi2g61030, Bradi3g38120, Bradi3g41900,
Bradi3g47960, Bradi3g48520, Bradi4g04109, Bradi4g09933, Bradi4g28910, Bradi4g32027, Bradi4g40430, Bradi5g10640, Bradi5g17520
